# Protein translocation > nucleus > nucleocytoplasmic transport > GTPase (Ran)

Organism: Petunia axillaris
Source: MapMan bin assignment (PLAZA 5.0)

Genes assigned to this bin (3):
- Peaxi162Scf00341g00621
- Peaxi162Scf00516g00619
- Peaxi162Scf00546g00531

Identifier: 23.5.1.3
Parent bin: Protein translocation > nucleus > nucleocytoplasmic transport
